Treponema pallidum UAB216i
==========================

Carbohydrate-active enzymes of this genome, by CAZy family (locus or protein name [GenBank protein]).
Taxonomy ID: 160
Lineage: cellular organisms; Bacteria; Pseudomonadati; Spirochaetota; Spirochaetia; Treponematales; Treponemataceae; Treponema
Glycoside Hydrolases (GH) in 5 proteins; GlycosylTransferases (GT) in 5 proteins; Carbohydrate-Binding Modules (CBM) in 7 proteins

GH23 (1): KEA95_00210 [QUK56310.1]
GH23+CBM50+CBM50 (1): KEA95_03115 [QUK55910.1]
GH57 (2): KEA95_01780 [QUK56577.1]; KEA95_00760 [QUK56407.1]
GH63 (1): KEA95_04620 [QUK56177.1]
GT26 (1): KEA95_01410 [QUK56516.1]
GT28 (1): KEA95_02605 (MurG) [QUK56718.1]
GT51 (1): KEA95_03540 [QUK55982.1]
GT119 (2): KEA95_02485 (RodA) [QUK56701.1]; KEA95_01925 (FtsW) [QUK56603.1]
CBM50 (4): KEA95_03545 [QUK56772.1]; KEA95_01315 [QUK56501.1]; KEA95_00205 [QUK56309.1]; KEA95_00800 [QUK56415.1]
CBM50+CBM50 (2): KEA95_02200 [QUK56653.1]; KEA95_04300 [QUK56121.1]